# Carotenoid biosynthesis - Melioribacter roseus
KEGG pathway mro00906
Organism: Melioribacter roseus (Prokaryotes > Bacteria > Ignavibacteriota > Melioribacter)
The steps and any description are KEGG's general ones. This genome's genes are matched to them by orthology.
Class: Metabolism > Metabolism of terpenoids and polyketides

## Lycopene biosynthesis, geranylgeranyl-PP => lycopene (module M00097, complete in this genome)
Step 1: Geranylgeranyl diphosphate => Prephytoene diphosphate. 2 Geranylgeranyl diphosphate <=> Diphosphate + Prephytoene diphosphate (R02065, EC 2.5.1.32). Catalysed by 15-cis-phytoene synthase: MROS_1398, MROS_2828.
Step 2: Prephytoene diphosphate => 15-cis-Phytoene. Prephytoene diphosphate <=> Diphosphate + 15-cis-Phytoene (R04218, EC 2.5.1.32). Catalysed by 15-cis-phytoene synthase: MROS_1398, MROS_2828.
Step 3: 15-cis-Phytoene => 15,9'-dicis-Phytofluene. Reaction R09653. No gene is listed for this step.
Step 4: 15,9'-dicis-Phytofluene => 9,15,9'-tricis-zeta-Carotene. Reaction R09654. No gene is listed for this step.
Step 5: 9,15,9'-tricis-zeta-Carotene => 9,9'-dicis-zeta-Carotene. Reaction R09655. No gene is listed for this step.
Step 6: 9,9'-dicis-zeta-Carotene => 7,9,9'-tricis-Neurosporene. Reaction R09656. No gene is listed for this step.
Step 7: 7,9,9'-tricis-Neurosporene => 7,9,7',9'-tetracis-Lycopene. Reaction R09658. No gene is listed for this step.
Step 8: 7,9,7',9'-tetracis-Lycopene => Lycopene. Reaction R07512. No gene is listed for this step.
Step 9: From the product of step 2: 15-cis-Phytoene => all-trans-Phytofluene. 15-cis-Phytoene + Acceptor <=> all-trans-Phytofluene + Reduced acceptor (R09692, EC 1.3.99.28, 1.3.99.29, 1.3.99.31). Catalysed by phytoene desaturase: MROS_1403.
Step 10: all-trans-Phytofluene => all-trans-zeta-Carotene. all-trans-Phytofluene + Acceptor <=> all-trans-zeta-Carotene + Reduced acceptor (R04787, EC 1.3.99.28, 1.3.99.29, 1.3.99.31). Catalysed by phytoene desaturase: MROS_1403.
Step 11: all-trans-zeta-Carotene => all-trans-Neurosporene. all-trans-zeta-Carotene + Reduced acceptor + Oxygen <=> all-trans-Neurosporene + 2 H2O + Acceptor (R04798, EC 1.3.99.26, 1.3.99.28, 1.3.99.31). Catalysed by phytoene desaturase: MROS_1403.
Step 12: all-trans-Neurosporene => Lycopene. all-trans-Neurosporene + Reduced acceptor + Oxygen <=> Lycopene + Acceptor + 2 H2O (R04800, EC 1.3.99.26, 1.3.99.31). Catalysed by phytoene desaturase: MROS_1403.

## Further reactions
* Prephytoene diphosphate => 15-cis-Phytoene. Prephytoene diphosphate <=> all-trans-Phytoene + Diphosphate (R07270, EC 2.5.1.32). Catalysed by 15-cis-phytoene synthase: MROS_1398, MROS_2828.

## Modules complete in this genome
* Lycopene biosynthesis, geranylgeranyl-PP => lycopene (M00097)
